# Snx6
Organism: Rattus norvegicus (translated from human by orthology)
Identifier: A0A8I5ZS69

Regulation collected from pathway and interaction resources:
Pim1 (Serine/threonine-protein kinase pim-1) acts on Snx6 [HPRD, Lit-BM-17, PhosphoPoint; PMID 11279102, 11591366]
A0A8I5ZXN2 acts on Snx6 [HPRD, PhosphoPoint; PMID 11279102]
A6JD04 acts on Snx6 [HPRD, PhosphoPoint; PMID 11279102]
Acvr2b acts on Snx6 [HPRD, PhosphoPoint; PMID 11279102]
Acvrl1 (Activin receptor type-1-like) acts on Snx6 [HPRD, PhosphoPoint; PMID 11279102]
Egfr acts on Snx6 [HPRD, PhosphoPoint; PMID 11279102]
Insr acts on Snx6 [HPRD, PhosphoPoint; PMID 11279102]
Tgfbr1 acts on Snx6 [Cui2007, HPRD, NetPath, PhosphoPoint, SPIKE, Wang; PMID 11279102]
Tgfbr2 (TGF-beta receptor type-2) acts on Snx6 [Cui2007, HPRD, NetPath, PhosphoPoint, SPIKE, Wang; PMID 11279102]
Foxp3 regulates transcription of Snx6 [HTRIdb; PMID 20554955]
Binding partners, no direction known: A6IE88 [Cui2007, Wang]; A6INR5 [Cui2007, Wang]; Coil [HPRD, SPIKE; PMID 16713569]; Disc1 [HINT, IntAct, SPIKE; PMID 33961781, 31413325, 17145710]; Nck1 [Cui2007, Wang]; Snx1 [Cui2007, HINT, HPRD, HuRI, IntAct, Lit-BM-17, NetPath, SPIKE, Wang; PMID 17148574, 23524952, 33961781, 35271311, 11279102, 21988832, 32296183, 16713569]; Snx2 [Cui2007, HINT, HPRD, HuRI, IntAct, Lit-BM-17, NetPath, Wang; PMID 33961781, 35271311, 11279102, 21988832, 32296183]; Snx4 [Cui2007, HPRD, NetPath, Wang; PMID 11279102]; Snx6 [HPRD, NetPath; PMID 11279102]; Tpt1 [HPRD, InnateDB, SPIKE; PMID 16730713, 16713569]; Tpt1l3 [HPRD, InnateDB, SPIKE; PMID 16730713, 16713569]